A KEGG organism pathway
Organism: Arcanobacterium phocisimile (Prokaryotes > Bacteria > Actinomycetota > Arcanobacterium)
The steps and any description are KEGG's general ones. This genome's genes are matched to them by orthology.

Genes:
JTE88_02195: 16S ribosomal RNA [K01977]
JTE88_04860: 16S ribosomal RNA [K01977]
JTE88_07425: 16S ribosomal RNA [K01977]
JTE88_08240: 16S ribosomal RNA [K01977]
JTE88_02200: 23S ribosomal RNA [K01980]
JTE88_04855: 23S ribosomal RNA [K01980]
JTE88_07420: 23S ribosomal RNA [K01980]
JTE88_08235: 23S ribosomal RNA [K01980]
rrf (JTE88_02205): 5S ribosomal RNA [K01985]
rrf (JTE88_04850): 5S ribosomal RNA [K01985]
rrf (JTE88_07415): 5S ribosomal RNA [K01985]
rrf (JTE88_08230): 5S ribosomal RNA [K01985]
rpsA (JTE88_04565): 30S ribosomal protein S1 [K02945]
rpsB (JTE88_02865): 30S ribosomal protein S2 [K02967]
rpsC (JTE88_06995): 30S ribosomal protein S3 [K02982]
rpsD (JTE88_04235): 30S ribosomal protein S4 [K02986]
rpsE (JTE88_06940): 30S ribosomal protein S5 [K02988]
rpsF (JTE88_08910): 30S ribosomal protein S6 [K02990]
rpsG (JTE88_07045): 30S ribosomal protein S7 [K02992]
rpsH (JTE88_06955): 30S ribosomal protein S8 [K02994]
rpsI (JTE88_06865): 30S ribosomal protein S9 [K02996]
rpsJ (JTE88_07030): 30S ribosomal protein S10 [K02946]
rpsK (JTE88_06895): 30S ribosomal protein S11 [K02948]
JTE88_07050: 30S ribosomal protein S12 [K02950]
rpsM (JTE88_06900): 30S ribosomal protein S13 [K02952]
rpsN (JTE88_02655): 30S ribosomal protein S14 [K02954]
JTE88_06960: type Z 30S ribosomal protein S14 [K02954]
rpsO (JTE88_03050): 30S ribosomal protein S15 [K02956]
rpsP (JTE88_02800): 30S ribosomal protein S16 [K02959]
rpsQ (JTE88_06980): 30S ribosomal protein S17 [K02961]
JTE88_08900: 30S ribosomal protein S18 [K02963]
rpsS (JTE88_07005): 30S ribosomal protein S19 [K02965]
rpsT (JTE88_05110): 30S ribosomal protein S20 [K02968]
rplA (JTE88_07085): 50S ribosomal protein L1 [K02863]
rplB (JTE88_07010): 50S ribosomal protein L2 [K02886]
rplC (JTE88_07025): 50S ribosomal protein L3 [K02906]
rplD (JTE88_07020): 50S ribosomal protein L4 [K02926]
rplE (JTE88_06965): 50S ribosomal protein L5 [K02931]
rplF (JTE88_06950): 50S ribosomal protein L6 [K02933]
rplI (JTE88_08895): 50S ribosomal protein L9 [K02939]
rplJ (JTE88_07075): 50S ribosomal protein L10 [K02864]
rplK (JTE88_07090): 50S ribosomal protein L11 [K02867]
rplL (JTE88_07070): 50S ribosomal protein L7/L12 [K02935]
rplM (JTE88_06870): 50S ribosomal protein L13 [K02871]
rplN (JTE88_06975): 50S ribosomal protein L14 [K02874]
rplO (JTE88_06930): 50S ribosomal protein L15 [K02876]
rplP (JTE88_06990): 50S ribosomal protein L16 [K02878]
rplQ (JTE88_06885): 50S ribosomal protein L17 [K02879]
rplR (JTE88_06945): 50S ribosomal protein L18 [K02881]
rplS (JTE88_02820): 50S ribosomal protein L19 [K02884]
rplT (JTE88_04975): 50S ribosomal protein L20 [K02887]
rplU (JTE88_05440): 50S ribosomal protein L21 [K02888]
rplV (JTE88_07000): 50S ribosomal protein L22 [K02890]
rplW (JTE88_07015): 50S ribosomal protein L23 [K02892]
rplX (JTE88_06970): 50S ribosomal protein L24 [K02895]
JTE88_07780: 50S ribosomal protein L25/general stress protein Ctc [K02897]
rpmA (JTE88_05435): 50S ribosomal protein L27 [K02899]
rpmB (JTE88_02665): 50S ribosomal protein L28 [K02902]
JTE88_05515: 50S ribosomal protein L28 [K02902]
rpmC (JTE88_06985): 50S ribosomal protein L29 [K02904]
rpmD (JTE88_06935): 50S ribosomal protein L30 [K02907]
rpmE (JTE88_01740): 50S ribosomal protein L31 [K02909]
JTE88_05270: type
rpmF (JTE88_02410): 50S ribosomal protein L32 [K02911]
rpmG (JTE88_02670): 50S ribosomal protein L33 [K02913]
rpmG (JTE88_07145): 50S ribosomal protein L33 [K02913]
rpmH (JTE88_09000): 50S ribosomal protein L34 [K02914]
rpmI (JTE88_04980): 50S ribosomal protein L35 [K02916]
ykgO (JTE88_02660): type [K02919]
rpmJ (JTE88_06905): 50S ribosomal protein L36 [K02919]

Name of this pathway: Ribosome - Arcanobacterium phocisimile
KEGG pathway apho03010
Class: Genetic Information Processing > Translation
